Metabolism of nitric oxide: NOS3 activation and regulation

Organism: Schizosaccharomyces pombe
Source: Reactome R-SPO-202131; GO: nitric oxide metabolic process (GO:0046209)

Inferred computationally, by protein orthology, from the curated human pathway; names of forms and residue numbers follow that pathway's proteins.

PMID: 12842859, 17237348, 16722822

Part of: Metabolism
Sub-pathways:
- eNOS activation

Members (sub-pathways included) (7): SPAC8E11.04c, SPAC9G1.08c, ccr1, pfa3, sck1, sck2, swo1